(S)-3-hydroxy-3-methylglutaryl-CoA degradation in Takifugu flavidus

Class: Metabolic intermediate metabolism. Proteins placed by automatic annotation (unreviewed entries).

Sub-pathway: acetoacetate from (S)-3-hydroxy-3-methylglutaryl-CoA
Step 1 of 1: hydroxymethylglutaryl-CoA lyase (EC 4.1.3.4). Genes: D4764_16G0008150 (A0A5C6NZS4), D4764_11G0009140 (A0A5C6PH19)
  (3S)-3-hydroxy-3-methylglutaryl-CoA = acetoacetate + acetyl-CoA [RHEA:24404]
